Organism: Rattus norvegicus (translated from human by orthology)
Evidence: text mining, prediction, high-throughput screens or automatic expansion of pathway diagrams; not curated as such by hand

Text-mined or predicted regulation:
- Transcription factors without a cited paper, each regulates transcription of [this gene product]: A0A8I5ZMQ8, Foxa1 [ENCODE-proximal, PAZAR, DoRothEA confidence D]; A6IHU9, Egr1, Esr1, Fos, Gata2, Gata3, Hnf4a, Prdm14, Runx1, Tfap2c [PAZAR, DoRothEA confidence D]; A6K7B1, Rad21, Smc3 [ENCODE-proximal]

Target: A6J7F4
Identifier: A6J7F4